Organism: Insolitispirillum peregrinum. Proteins placed by automatic annotation (unreviewed entries).

Sub-pathway: (S)-lactate from pyruvate
Step 1 of 1: L-lactate dehydrogenase (EC 1.1.1.27). Genes: ldh (SAMN05421779_102306, A0A1N7JIK4)
  (S)-lactate + NAD(+) = pyruvate + NADH + H(+) [RHEA:23444]

Pathway: pyruvate fermentation to lactate (fermentation) in Insolitispirillum peregrinum.
